Isopentenyl diphosphate biosynthesis via DXP pathway in Salinibacillus kushneri

Class: Isoprenoid biosynthesis. Proteins placed by automatic annotation (unreviewed entries).

Sub-pathway: isopentenyl diphosphate from 1-deoxy-D-xylulose 5-phosphate
Step 1 of 6: 1-deoxy-D-xylulose-5-phosphate reductoisomerase (EC 1.1.1.267). Genes: dxr (SAMN05421676_104318, A0A1I0E8C9)
  2-C-methyl-D-erythritol 4-phosphate + NADP(+) = 1-deoxy-D-xylulose 5-phosphate + NADPH + H(+) [RHEA:13717]
Step 3 of 6: 4-(cytidine 5'-diphospho)-2-C-methyl-D-erythritol kinase (EC 2.7.1.148). Genes: ispE (SAMN05421676_11720, A0A1I0J9Z3)
  4-CDP-2-C-methyl-D-erythritol + ATP = 4-CDP-2-C-methyl-D-erythritol 2-phosphate + ADP + H(+) [RHEA:18437]
Step 4 of 6: 2-C-methyl-D-erythritol 2,4-cyclodiphosphate synthase (EC 4.6.1.12); 2-C-methyl-D-erythritol 4-phosphate cytidylyltransferase (EC 2.7.7.60). Genes: ispDF (SAMN05421676_1149, A0A1I0ITG0)
  4-CDP-2-C-methyl-D-erythritol 2-phosphate = 2-C-methyl-D-erythritol 2,4-cyclic diphosphate + CMP [RHEA:23864]
  2-C-methyl-D-erythritol 4-phosphate + CTP + H(+) = 4-CDP-2-C-methyl-D-erythritol + diphosphate [RHEA:13429]
Step 5 of 6: (E)-4-hydroxy-3-methylbut-2-enyl-diphosphate synthase (flavodoxin) (EC 1.17.7.3). Genes: ispG (SAMN05421676_106137, A0A1I0FY20)
  (2E)-4-hydroxy-3-methylbut-2-enyl diphosphate + oxidized [flavodoxin] + H2O + 2 H(+) = 2-C-methyl-D-erythritol 2,4-cyclic diphosphate + reduced [flavodoxin] [RHEA:43604]
Step 6 of 6: 4-hydroxy-3-methylbut-2-enyl diphosphate reductase (EC 1.17.7.4). Genes: ispH (SAMN05421676_106142, A0A1I0FYJ1)
  dimethylallyl diphosphate + 2 oxidized [2Fe-2S]-[ferredoxin] + H2O = (2E)-4-hydroxy-3-methylbut-2-enyl diphosphate + 2 reduced [2Fe-2S]-[ferredoxin] + 2 H(+) [RHEA:24825]
  isopentenyl diphosphate + 2 oxidized [2Fe-2S]-[ferredoxin] + H2O = (2E)-4-hydroxy-3-methylbut-2-enyl diphosphate + 2 reduced [2Fe-2S]-[ferredoxin] + 2 H(+) [RHEA:24488]
